Lipid metabolism > lipid A biosynthesis > UDP-3-O-(3-hydroxymyristoyl)glucosamine N-acyltransferase (LpxD)
Helianthus annuus, MapMan bin assignment (PLAZA 5.0)

Identifier: 5.6.3
Parent bin: Lipid metabolism > lipid A biosynthesis

Genes assigned to this bin (1):
- HanXRQChr05g0130041
